Organism: Salvia bowleyana
Source: MapMan bin assignment (PLAZA 5.0)

Serine C-palmitoyltransferase complex (2):
SalBow5G0877, SalBow8G0801

Delta-8 desaturase (5):
SalBow5G1623, SalBow3G0431, SalBow4G0846, SalBow3G2552, SalBow1G2032

Fatty acid 2-hydroxylase (3):
SalBow7G2941, SalBow8G1825, SalBow8G4252

Ceramide glucosyltransferase (1):
SalBow6G3745

Ceramide kinase (2):
SalBow3G0466, SalBow3G1501

Glycosylinositol phosphorylceramide (GIPC) (6):
SalBow3G4606, SalBow4G0446, SalBow4G1619, SalBow4G2065, SalBow6G1828, SalBow6G6612

Serine C-palmitoyltransferase regulator (2):
SalBow3G1702, SalBow3G2567

Ketosphinganine reductase (1):
SalBow2G2662

Sphingobase hydroxylase (2):
SalBow6G3332, SalBow8G1549

Delta-4 desaturase (1):
SalBow7G1156

Ceramide synthase (3):
SalBow3G1259, SalBow8G5457, SalBow8G4569

Sphingosine transfer protein (3):
SalBow2G2831, SalBow8G0961, SalBow8G1789

Sphingoid long-chain base kinase (1):
SalBow6G5617

Sphingoid long-chain base phosphate phosphatase (2):
SalBow6G2644 SalBow1G7250

MapMan bin: Lipid metabolism > sphingolipid biosynthesis
Identifier: 5.4
Parent bin: Lipid metabolism
Child terms with annotated genes: Lipid metabolism > sphingolipid biosynthesis > serine C-palmitoyltransferase complex (2); Lipid metabolism > sphingolipid biosynthesis > delta-8 sphingolipid desaturase (SLD) (5); Lipid metabolism > sphingolipid biosynthesis > sphingolipid fatty acid 2-hydroxylase (FAH) (3); Lipid metabolism > sphingolipid biosynthesis > ceramide glucosyltransferase (GCS) (1); Lipid metabolism > sphingolipid biosynthesis > ceramide kinase (2); Lipid metabolism > sphingolipid biosynthesis > glycosylinositol phosphorylceramide (GIPC) biosynthesis (6); Lipid metabolism > sphingolipid biosynthesis > serine C-palmitoyltransferase regulator (ORM) (2); Lipid metabolism > sphingolipid biosynthesis > ketosphinganine reductase (TSC10) (1); Lipid metabolism > sphingolipid biosynthesis > sphingobase hydroxylase (SBH) (2); Lipid metabolism > sphingolipid biosynthesis > delta-4 sphingolipid desaturase (DSD) (1); Lipid metabolism > sphingolipid biosynthesis > ceramide synthase (LOH) (3); Lipid metabolism > sphingolipid biosynthesis > sphingosine transfer protein (3); Lipid metabolism > sphingolipid biosynthesis > sphingoid long-chain base kinase (1); Lipid metabolism > sphingolipid biosynthesis > sphingoid long-chain base phosphate phosphatase (2)
